Organism: Nitrospira moscoviensis. Proteins placed by automatic annotation (unreviewed entries).

Sub-pathway: FAD from FMN
Step 1 of 1: FAD synthase (EC 2.7.7.2); riboflavin kinase (EC 2.7.1.26). Genes: ribF (NITMOv2_1777, A0A0K2GC60)
  FMN + ATP + H(+) = FAD + diphosphate [RHEA:17237]
  riboflavin + ATP = FMN + ADP + H(+) [RHEA:14357]

Pathway: FAD biosynthesis (cofactor biosynthesis) in Nitrospira moscoviensis.
